Heme O biosynthesis in Croceibacterium mercuriale

Class: Porphyrin-containing compound metabolism. Proteins placed by automatic annotation (unreviewed entries).

Sub-pathway: heme O from protoheme
Step 1 of 1: heme o synthase (EC 2.5.1.141). Genes: ctaB (PK98_08325, A0A0B2C3M5)
  heme b + (2E,6E)-farnesyl diphosphate + H2O = Fe(II)-heme o + diphosphate [RHEA:28070]
